Organism: Bizionia M204, genome GCF_023205095.1 (Bacteroidota); 36 of 67 orthologous groups of one pathway present.

- DusA, tRNA-dihydrouridine synthase (COG0042; EC 1.3.1.91): GMA17_RS00595 (WP_248397983.1, 322 aa), GMA17_RS13230 (WP_248396941.1, 331 aa)
- MiaA, tRNA A37 N6-isopentenylltransferase MiaA (COG0324; EC 2.5.1.75): GMA17_RS02495 (WP_248398787.1, 303 aa)
- MiaB, tRNA A37 methylthiotransferase MiaB (COG0621; EC 2.8.4.3): GMA17_RS00410 (WP_248397909.1, 479 aa), GMA17_RS08425 (WP_248395166.1, 435 aa)
- MiaE, tRNA isopentenyl-2-thiomethyl-A37 hydroxylase MiaE (COG4445): GMA17_RS03595 (WP_248399222.1, 193 aa), GMA17_RS08405 (WP_248395162.1, 193 aa)
- TsaB, tRNA A37 threonylcarbamoyladenosine modification protein TsaB (COG1214): GMA17_RS15155 (WP_248397657.1, 225 aa)
- TsaC, tRNA A37 threonylcarbamoyladenosine synthetase subunit TsaC/SUA5/YrdC (COG0009; EC 2.7.7.87): GMA17_RS01905 (WP_248398537.1, 186 aa), GMA17_RS02765 (WP_248398903.1, 206 aa)
- TsaD, tRNA A37 threonylcarbamoyltransferase TsaD (COG0533; EC 2.3.1.234): GMA17_RS03985 (WP_248399355.1, 340 aa)
- TsaE, tRNA A37 threonylcarbamoyladenosine biosynthesis protein TsaE (COG0802): GMA17_RS04410 (WP_248399519.1, 134 aa)
- TrmB, tRNA G46 N7-methylase TrmB (COG0220; EC 2.1.1.33): GMA17_RS11380 (WP_248396245.1, 225 aa)
- TrmD, tRNA G37 N-methylase TrmD (COG0336; EC 2.1.1.228): GMA17_RS02295 (WP_248400602.1, 226 aa)
- MnmA, tRNA U34 2-thiouridine synthase MnmA/TrmU, contains the PP-loop ATPase domain (COG0482; EC 2.8.1.13): GMA17_RS08350 (WP_248395151.1, 398 aa)
- MnmC, tRNA U34 5-methylaminomethyl-2-thiouridine-forming methyltransferase MnmC (COG4121; EC 2.1.1.61): GMA17_RS01695 (WP_248398432.1, 231 aa)
- MnmE, tRNA U34 5-carboxymethylaminomethyl modifying GTPase MnmE/TrmE (COG0486): GMA17_RS02900 (WP_248398954.1, 463 aa)
- MnmG, tRNA U34 5-carboxymethylaminomethyl modifying enzyme MnmG/GidA (COG0445): GMA17_RS13055 (WP_248396880.1, 623 aa)
- PcnB, tRNA nucleotidyltransferase/poly(A) polymerase (COG0617; EC 2.7.7.72): GMA17_RS01900 (WP_248398534.1, 471 aa)
- QueA, S-adenosylmethionine:tRNA-ribosyltransferase-isomerase (queuine synthetase) (COG0809; EC 2.4.99.17): GMA17_RS00230 (WP_248397815.1, 349 aa)
- QueD, 6-pyruvoyl-tetrahydropterin synthase (COG0720; EC 4.1.2.50): GMA17_RS08700 (WP_248395215.1, 136 aa), GMA17_RS13535 (WP_248397062.1, 152 aa)
- QueE, 7-carboxy-7-deazaguanine synthase NrdG/QueE (COG0602; EC:4.3.99.3): GMA17_RS01245 (WP_248398238.1, 210 aa)
- QueG, Epoxyqueuosine reductase QueG (queuosine biosynthesis) (COG1600; EC 1.17.99.6): GMA17_RS15040 (WP_248397611.1, 307 aa)
- SpoU, tRNA G18 (ribose-2'-O)-methylase SpoU (COG0566; EC 2.1.1.34): GMA17_RS00665 (WP_248398021.1, 245 aa), GMA17_RS03965 (WP_248399351.1, 168 aa), GMA17_RS06810 (WP_248400385.1, 221 aa), GMA17_RS07800 (WP_248400632.1, 267 aa), GMA17_RS09625 (WP_248395449.1, 152 aa), GMA17_RS10095 (WP_248395638.1, 239 aa), GMA17_RS15305 (WP_248397705.1, 177 aa)
- TadA, tRNA(Arg) A34 adenosine deaminase TadA (COG0590; EC 3.5.4.33): GMA17_RS04650 (WP_248399626.1, 156 aa), GMA17_RS14660 (WP_248397474.1, 149 aa)
- RluF, tRNA(Tyr)-35 pseudouridylate synthase RluF (COG1187): GMA17_RS01220 (WP_248400597.1, 254 aa), GMA17_RS04930 (WP_248399748.1, 193 aa), GMA17_RS10820 (WP_248395963.1, 291 aa)
- Tgt, Queuine/archaeosine tRNA-ribosyltransferase (COG0343; EC 2.4.2.29): GMA17_RS02150 (WP_248398642.1, 376 aa)
- TilS, tRNA(Ile)-lysidine synthase TilS/MesJ or tRNA-C32 2-thiocytidine synthase TtcA (COG0037; EC 6.3.4.19;EC 2.8.1.-): GMA17_RS05495 (WP_248400000.1, 440 aa)
- Trm4, tRNA-C34 or C48 C5-methylase Trm4/Trm9 (COG0144; EC:2.1.1.229;EC 2.1.1.-): GMA17_RS07075 (WP_248400473.1, 403 aa)
- TrmA, tRNA/tmRNA/rRNA uracil-C5-methylase, TrmA/RlmC/RlmD family (COG2265; EC 2.1.1.35;EC 2.1.1.189;EC 2.1.1.190): GMA17_RS03310 (WP_248399115.1, 470 aa)
- Dcm, tRNA-C38 C5-methylase DNMT2/TRDMT1 (COG0270; EC 2.1.1.204): GMA17_RS10550 (WP_248395860.1, 380 aa), GMA17_RS12380 (WP_248396634.1, 427 aa)
- CmoB, tRNA-U34 carboxymethyltransferase CmoB (COG0500; EC 2.5.1.-): GMA17_RS05555 (WP_248400622.1, 224 aa), GMA17_RS13975 (WP_248397213.1, 353 aa), GMA17_RS14235 (WP_248397311.1, 211 aa)
- CmoM, tRNA-U34 5-carboxymethoxyuridine methylase CmoM (COG2227; EC:2.1.1.-): GMA17_RS03290 (WP_248399107.1, 242 aa), GMA17_RS06115 (WP_248400154.1, 197 aa), GMA17_RS08075 (WP_248395097.1, 245 aa), GMA17_RS08940 (WP_248395254.1, 234 aa), GMA17_RS09840 (WP_248395537.1, 266 aa), GMA17_RS11085 (WP_248396082.1, 187 aa), GMA17_RS13050 (WP_248396878.1, 283 aa)
- TapT, tRNA-U47 aminocarboxypropyltransferase TapT (COG1187; EC:2.5.1.25): GMA17_RS01220 (WP_248400597.1, 254 aa), GMA17_RS04930 (WP_248399748.1, 193 aa), GMA17_RS10820 (WP_248395963.1, 291 aa)
- TrmL, tRNA(Leu) C34 or U34 (ribose-2'-O)-methylase TrmL, contains SPOUT domain (COG0219; EC 2.1.1.207): GMA17_RS02685 (WP_248398871.1, 150 aa)
- TrmN6, tRNA1(Val) A37 N6-methylase TrmN6 (COG4123; EC 2.1.1.223): GMA17_RS11325 (WP_248396206.1, 236 aa)
- TrmR, tRNA 5-hydroxyU34 O-methylase TrmR/YrrM (COG4122; EC 2.1.1.-): GMA17_RS08245 (WP_248395131.1, 254 aa), GMA17_RS09890 (WP_248395554.1, 214 aa)
- Trm14, tRNA-G6 N2-methylase Trm14 (COG0116; EC 2.1.1.256): GMA17_RS03295 (WP_248399109.1, 387 aa)
- TruA, tRNA-U38,U39,U40 pseudouridine synthase TruA (COG0101; EC 5.4.99.12): GMA17_RS01375 (WP_248398297.1, 249 aa), GMA17_RS04520 (WP_248399579.1, 268 aa)
- TruB, tRNA-U55 pseudouridine synthase TruB (COG0130; EC 5.4.99.25): GMA17_RS11505 (WP_248396299.1, 231 aa)
Not found in this genome: TcdA (COG1179), Bud32 (COG3642), Pcc1 (COG2892), Trm11 (COG1041), QueC (COG0603), QueFC (COG0780), CCA1 (COG1746), Cgi121 (COG1617), Gcd14 (COG2519), Pus10 (COG1258), SEN2 (COG1676), SelU (COG2603), Tan1 (COG1818), Thg1 (COG4021), TiaS (COG1571), TmcA (COG1444), TmcAL (COG1323), Trl1 (COG5324), Trm5 (COG2520), Trm7 (COG0293), TrmFO (COG1206), TrmJ (COG0565), TrmK (COG2384), TrmO (COG1720), TrmY (COG1901), Trm1 (COG1867), Trm10 (COG2419), TruD (COG0585), Tyw1 (COG0731), Tyw3 (COG1590),  (COG2117)

Pathway or system: tRNA modification.
